Organism: Triticum dicoccoides

Inferred computationally, by protein orthology, from the curated rice pathway; names of forms and residue numbers follow that pathway's proteins.

Steps in order:

Step 1: CDP-DAG synthesis
Equation: CTP [cytosol] + PA [cytosol] → CDP-DAG [endoplasmic reticulum membrane] + PPi [cytosol]
Catalyst: Homologues of phosphatidate cytidylyltransferase [endoplasmic reticulum membrane], phosphatidate cytidylyltransferase activity (EC 2.7.7.41)
Where:
  PA = phosphatidate(2-)
  CDP-DAG = CDP-diacylglycerol(2-)
  Homologues of phosphatidate cytidylyltransferase = any of LOC119277044, TRIDC3AG043600, LOC119358419
Follows, from another pathway: Synthesis of phosphatidic acid
Followed by: step 2
Leads on, in another pathway, to: Synthesis of phosphatidylserine

Step 2: CDP-diacylglycerol+glycerol-3-phosphate-->phosphatidylglycerol phosphate+CMP
Equation: CDP-DAG [mitochondrial inner membrane] + G3P [mitochondrial matrix] → CMP [mitochondrial matrix] + Phosphatidylglycerol phosphate [mitochondrial inner membrane]
Catalyst: Homologues of CDP-diacylglycerol-glycerol-3-phosphate 3-phosphatidyltransferase [mitochondrial inner membrane], CDP-diacylglycerol-glycerol-3-phosphate 3-phosphatidyltransferase activity (EC 2.7.8.5)
Where:
  G3P = sn-glycerol 3-phosphate(2-)
  CMP = cytidine 5'-monophosphate(2-)
  Homologues of CDP-diacylglycerol-glycerol-3-phosphate 3-phosphatidyltransferase = any of TRIDC3AG046910, TRIDC3BG053240
Followed by: step 3

Step 3: phosphatidylglycerol-phosphate+H2O-->phosphatidyl-glycerol+phosphate
Equation: H2O [mitochondrial matrix] + Phosphatidylglycerol phosphate [mitochondrial inner membrane] → Pi [mitochondrial matrix] + L-1-phosphatidyl-glycerol [mitochondrial inner membrane]
Catalyst: Homologues of Phosphatidylglycerophosphatase [mitochondrial matrix], phosphatidylglycerophosphatase activity (EC 3.1.3.27)
Where:
  L-1-phosphatidyl-glycerol = an L-1-phosphatidyl-glycerol
  Homologues of Phosphatidylglycerophosphatase = any of Phosphatidylglycerophosphatase (TRIDC3AG047150), Phosphatidylglycerophosphatase (TRIDC3BG053430)
Followed by: step 4

Step 4: phosphatidyl-glycerol+CDP-diacylglycerol-->Cardiolipin+CMP
Equation: L-1-phosphatidyl-glycerol [mitochondrial inner membrane] + CDP-DAG [mitochondrial inner membrane] → cardiolipin [mitochondrial inner membrane] + CMP [mitochondrial matrix]
Catalyst: Homologues of cardiolipin synthase [mitochondrial inner membrane], cardiolipin synthase activity (EC 2.7.8)
Where:
  Homologues of cardiolipin synthase = any of TRIDC4BG035840, TRIDC4AG014240

Members (9): LOC119277044, LOC119358419, TRIDC3AG043600, TRIDC3AG046910, TRIDC3AG047150, TRIDC3BG053240, TRIDC3BG053430, TRIDC4AG014240, TRIDC4BG035840

Pathway: Cardiolipin biosynthesis
Plant Reactome R-TDI-1119260; GO: cardiolipin biosynthetic process (GO:0032049)

Parent pathway: Fatty acid and lipid metabolism